Sucrose biosynthesis in Brachypodium distachyon

Class: Glycan biosynthesis. Proteins placed by automatic annotation (unreviewed entries).

Sub-pathway: sucrose from D-fructose 6-phosphate and UDP-alpha-D-glucose
Step 1 of 2: sucrose-phosphate synthase (EC 2.4.1.14). Genes: LOC100831622 (I1GVF7), LOC100844859 (I1HUL8), LOC100825323 (I1I2Q2), LOC100828234 (I1IMD8), LOC100843974 (A0A0Q3PWA6)
  beta-D-fructose 6-phosphate + UDP-alpha-D-glucose = sucrose 6(F)-phosphate + UDP + H(+) [RHEA:22172]
Step 2 of 2: sucrose-phosphate phosphatase (EC 3.1.3.24). Genes: LOC100829936 (I1H316), LOC100832864 (I1HLZ7)
  sucrose 6(F)-phosphate + H2O = sucrose + phosphate [RHEA:19289]
